DTTP biosynthesis in Haloferax marinum

Class: Pyrimidine metabolism. Proteins placed by automatic annotation (unreviewed entries).

Member: thymidylate synthase (EC 2.1.1.45). Genes: thyA (GJR99_00400, A0A6A8G1W3)
  dUMP + (6R)-5,10-methylene-5,6,7,8-tetrahydrofolate = 7,8-dihydrofolate + dTMP [RHEA:12104]
